N(7)-methylguanine-tRNA biosynthesis in Sinorhizobium saheli

Class: tRNA modification. Proteins placed by automatic annotation (unreviewed entries).

Member: tRNA (guanine(46)-N(7))-methyltransferase (EC 2.1.1.33). Genes: trmB (ATB98_08765, A0A178YTY6)
  guanosine(46) in tRNA + S-adenosyl-L-methionine = N(7)-methylguanosine(46) in tRNA + S-adenosyl-L-homocysteine [RHEA:42708]
